Organism: Homo sapiens
Evidence: text mining, prediction, high-throughput screens or automatic expansion of pathway diagrams; not curated as such by hand

Text-mined or predicted regulation:
1. CDK1 (Cyclin-dependent kinase 1) acts on [this gene product] [NetworKIN; PMID 17570479]
2. CDK2 (Cyclin-dependent kinase 2) acts on [this gene product] [NetworKIN; PMID 17570479]
3. CSNK1E (Casein kinase I isoform epsilon) acts on [this gene product] [NetworKIN; PMID 17570479]
4. GSK3B (Glycogen synthase kinase-3 beta) acts on [this gene product] [NetworKIN; PMID 17570479]
5. MAPK14 (Mitogen-activated protein kinase 14) acts on [this gene product] [NetworKIN; PMID 17570479]
6. ETS2 (Protein C-ets-2) induces transcription of [this gene product] [ExTRI, GEREDB, RegNetwork, TRED, DoRothEA confidence D; PMID 15064740, 16909100]
7. HOXA9 (Homeobox protein Hox-A9) induces transcription of [this gene product] [GEREDB; PMID 18337761, 20093773]
8. AR (Androgen receptor) regulates transcription of [this gene product] [HTRIdb, RegNetwork, TRED, DoRothEA confidence D; PMID 20610535]
9. CEBPA (CCAAT/enhancer-binding protein alpha) represses transcription of [this gene product] [GEREDB, JASPAR, PAZAR, DoRothEA confidence C; PMID 8756629]
10. GFI1 (Zinc finger protein Gfi-1) induces transcription of [this gene product] [GEREDB; PMID 18504458]
11. HBP1 (HMG box-containing protein 1) represses transcription of [this gene product] [TFactS, DoRothEA confidence D; PMID 16179914]
12. KAT5 (Histone acetyltransferase KAT5) induces transcription of [this gene product] [ExTRI; PMID 22110127]
13. LEF1 (Lymphoid enhancer-binding factor 1) induces transcription of [this gene product] [GEREDB; PMID 12244173]
14. MEIS1 (Homeobox protein Meis1) induces transcription of [this gene product] [GEREDB; PMID 20093773]
15. SSRP1 (FACT complex subunit SSRP1) induces transcription of [this gene product] [ExTRI; PMID 10815807]
16. TBP (TATA-box-binding protein) induces transcription of [this gene product] [ExTRI; PMID 7721862]
17. TFAP2C (Transcription factor AP-2 gamma) induces transcription of [this gene product] [GEREDB, PAZAR, DoRothEA confidence D; PMID 17875680]
18. Transcription factors without a cited paper, each regulates transcription of [this gene product]: ADNP, ATF2, ATF7, BATF, BCL11A, CREB3, CREM, E2F6, FLI1, HMGN3, IKZF1, JUNB, KMT2A, LYL1, MEF2A, MEF2C, NEUROD1, NFKB2, NR2F2, NR4A1, NR5A2, NRF1, SMAD1, SOX6, TCF3, TFDP1, ZNF318, ZNF644 [ReMap, DoRothEA confidence D]; CEBPE, ETV4, PGR, PPARA, PPARD, PPARG [RegNetwork, TRED, DoRothEA confidence D]; CTCF, E2F4, RUNX1, STAT1, VDR [PAZAR, DoRothEA confidence D]; EP300, FOXA2, HNF4A, HNF4G, MAFK [ENCODE-distal]; FOXA1 [ENCODE-distal, PAZAR, DoRothEA confidence D]; FOXM1 [ARACNe-GTEx, ReMap, DoRothEA confidence C]; GATA3 [HOCOMOCO, PAZAR, DoRothEA confidence C]; ZNF263 [JASPAR, PAZAR, DoRothEA confidence C]
19. Phosphorylation at Ser11 by CSNK1E [KEA; PMID 17570479]
20. Phosphorylation at Thr355 by CDK1 [KEA; PMID 17570479]; GSK3B [KEA; PMID 17570479]; MAPK14 [KEA; PMID 17570479]

Target: MYB
Identifier: P10242
Protein name: Transcriptional activator Myb